Organism: Arabidopsis thaliana
Source: PlantRegMap

Targets with a motif in open or footprinted chromatin (338):
ABC4, ABCA3, ABCB4, ABCG28, ACYB-2, ALDH5F1, ALIS5, AOX1A, APX3, AT1G02330, AT1G02740, AT1G02750, AT1G03440, AT1G04810, AT1G05060, AT1G05240, AT1G05700, AT1G06640, AT1G07120, AT1G07500, AT1G09920, AT1G11572, AT1G12150, AT1G12160, AT1G12411,
AT1G12460, AT1G13310, AT1G14315, AT1G15230, AT1G15240, AT1G15680, AT1G17310, AT1G17430, AT1G17510, AT1G17960, AT1G18060, AT1G19690, AT1G20180, AT1G20750, AT1G20760, AT1G23710, AT1G24430, AT1G24440, AT1G26410, AT1G30475, AT1G30680, AT1G30757, AT1G33420, AT1G34050, AT1G35330,
AT1G45015, AT1G49140, AT1G49150, AT1G49900, AT1G50100, AT1G50930, AT1G51840, AT1G52565, AT1G59950, AT1G60995, AT1G61880, AT1G62310, AT1G62820, AT1G62950, AT1G65150, AT1G65160, AT1G69325, AT1G69630, AT1G71980, AT1G72760, AT1G73340, AT1G77730, AT1G79910, AT2G04050, AT2G17670,
AT2G18190, AT2G18193, AT2G18340, AT2G18670, AT2G21195, AT2G23270, AT2G24370, AT2G29360, AT2G30840, AT2G31010, AT2G31410, AT2G31710, AT2G32600, AT2G33220, AT2G34380, AT2G35470, AT2G35480, AT2G36540, AT2G37478, AT2G37480, AT2G37650, AT2G38790, AT2G38823, AT2G39630, AT2G39650,
AT2G41600, AT2G41610, AT2G41730, AT2G44710, AT2G48080, AT3G01190, AT3G02468, AT3G02590, AT3G03060, AT3G03320, AT3G05193, AT3G05350, AT3G06780, AT3G07760, AT3G07910, AT3G10320, AT3G10680, AT3G11415, AT3G14730, AT3G15040, AT3G15420, AT3G15430, AT3G17626, AT3G18940, AT3G21781,
AT3G21790, AT3G24570, AT3G24580, AT3G25573, AT3G27150, AT3G27865, AT3G27880, AT3G29300, AT3G45730, AT3G46600, AT3G46890, AT3G50690, AT3G50800, AT3G53490, AT3G53970, AT3G53980, AT3G54130, AT3G55410, AT3G59695, AT3G60340, AT3G60410, AT3G62260, AT3G62630, AT3G63290, AT4G01180,
AT4G08360, AT4G08555, AT4G08730, AT4G08740, AT4G09731, AT4G12735, AT4G17700, AT4G19110, AT4G19112, AT4G19440, AT4G22320, AT4G22592, AT4G22940, AT4G24910, AT4G25090, AT4G25580, AT4G25800, AT4G28230, AT4G28460, AT4G32060, AT4G32915, AT4G33170, AT4G33970, AT4G34380, AT4G35220,
AT4G36660, AT4G38710, AT4G39670, AT5G01070, AT5G01720, AT5G02220, AT5G02385, AT5G04550, AT5G05965, AT5G06520, AT5G06890, AT5G06970, AT5G09770, AT5G10190, AT5G13140, AT5G14495, AT5G14730, AT5G14980, AT5G15390, AT5G21080, AT5G22730, AT5G23340, AT5G24040, AT5G24080, AT5G25840,
AT5G35690, AT5G38610, AT5G40040, AT5G40690, AT5G41780, AT5G42290, AT5G44390, AT5G47190, AT5G47290, AT5G47300, AT5G49350, AT5G51530, AT5G52490, AT5G52930, AT5G54450, AT5G55150, AT5G55980, AT5G57080, AT5G58160, AT5G58210, AT5G59930, AT5G60750, AT5G66052, ATL6, ATL8,
ATLIG4, AtRZ-1c, ATSUV3, BAG2, BIGYIN, bZIP43, CAX4, CAX7, CDPK6, CEN2, CER1, ChiC, CKX5, CLE9, CNI1, COL3, CPK5, CRF3, CRF5, CRK18, CRK36, CRK5, CSLB01, CYP718, CYP81D8,
CYP86C2, CYP86C3, CYS1, DAZ2, DBR1, DPE1, DRT111, EMB3135, FBH3, ftsh10, GAD5, GAE2, GAPC1, GDU1, GLP10, GLYI8, GPX2, GRF8, HAI2, HAI3, HINT 2, HLECRK, HSP23.6-MITO, HSP60-2, HYH,
iPGAM1, KNAT5, LBD31, LCAT3, MGE1, MIR156h, MIR861, MPK14, MYB121, MYB45, NAC010, NAC102, NAC13, NAP7, NAT7, NDA1, NDB2, NF-YB2, OCT5, OFP3, ORA47, ORP2A, OWL1, PAE1, PAE2,
PAF1, PBD1, PBD2, PDE247, PHB5, PHYB, PRA1.A3, PTAC16, PTAC3, RAB1A, RCD1, RHD1, RHL41, RLP36, ROC4, RRP41, SAC52, SAMDC, SKIP5, SNF7.1, SRO2, SWI1, TCP8, TET2, TFIIB,
TH1, TPI, TPPG, TRFL8, TTL4, TUA5, UGT74E2, WRKY23, WRKY33, WRKY51, XGD1, YUC8, ZR3

Regulon: NAC13 targets
Transcription factor gene: AT1G32870
